# D-Amino acid metabolism - Treponema phagedenis
KEGG pathway tphg00470
Organism: Treponema phagedenis (Prokaryotes > Bacteria > Spirochaetota > Treponema)
Projected from a reference pathway through KEGG orthologs, so not all of it need apply to this organism.
Class: Metabolism > Metabolism of other amino acids

## Reactions
L-Alanine <=> D-Alanine (R00401, EC 5.1.1.1). Catalysed by alanine racemase: alr (FUT81_11545).
D-Alanine => D-Alanyl-D-alanine. ATP + 2 D-Alanine <=> ADP + Orthophosphate + D-Alanyl-D-alanine (R01150, EC 6.3.2.4). Catalysed by D-alanine-D-alanine ligase: FUT81_12705.
D-Glutamine => D-Glutamate. D-Glutamine + H2O <=> D-Glutamate + Ammonia (R01579, EC 3.5.1.2). Catalysed by glutaminase: glsA (FUT81_05720).
D-Glutamate => UDP-N-acetylmuramoyl-L-alanyl-D-glutamate. ATP + UDP-N-acetylmuramoyl-L-alanine + D-Glutamate <=> ADP + Orthophosphate + UDP-N-acetylmuramoyl-L-alanyl-D-glutamate (R02783, EC 6.3.2.9). Catalysed by UDP-N-acetylmuramoylalanine--D-glutamate ligase: murD (FUT81_07665).
L-Glutamate <=> D-Glutamate (R00260, EC 5.1.1.3). Catalysed by glutamate racemase: murI (FUT81_05600).
